EMBL GEMs Hahella chejuensis KCTC 2396: Carbohydrates and related molecules
Organism: Hahella chejuensis KCTC 2396
6 reactions and 4 genes.
The model file names no subsystems; reactions are grouped by the subsystem or pathway that their identifiers have in BiGG, VMH, KEGG or MetaCyc, so a group may be only a fragment of its pathway.

- Starch -> Dextrin in the extracellular space. Alpha amylase (EC 3.2.1.1), encoded by WP_041599715.1.
- H2O + Formamide -> Formate + Ammonium in the cytosol. FORAMD (EC 3.5.1.49), encoded by WP_011399448.1.
- 2 Glyoxylate + H+ -> CO2 + 2 Hydroxy 3 oxopropanoate in the cytosol. Glyoxalate carboligase (EC 4.1.1.47), no gene assigned.
- (R)-Glycerate + Nicotinamide adenine dinucleotide <-> H+ + Nicotinamide adenine dinucleotide - reduced + 2 Hydroxy 3 oxopropanoate in the cytosol. 2 hydroxy 3 oxopropionate reductase  NAD (EC 1.1.1, 1.1.1.60), encoded by WP_011398513.1.
- ATP + 2-Inosose -> ADP + Dihydroxyacetone phosphate + 2 H+ + Malonate semialdehyde in the cytosol. Inositol catabolic reactions  lumped, no gene assigned.
- 2 H2O + Dextrin -> 2 D-Glucose in the cytosol. Maltodextrin glucosidase  dextrin, encoded by WP_011394466.1.

Genes: WP_041599715.1, WP_011399448.1, WP_011398513.1, WP_011394466.1